UMP biosynthesis via salvage pathway in Propionibacterium cyclohexanicum

Class: Pyrimidine metabolism. Proteins placed by automatic annotation (unreviewed entries).

Sub-pathway: UMP from uracil
Step 1 of 1: uracil phosphoribosyltransferase (EC 2.4.2.9). Genes: upp (SAMN05443377_11719, A0A1H9SYA3)
  UMP + diphosphate = 5-phospho-alpha-D-ribose 1-diphosphate + uracil [RHEA:13017]
